Organism: Rattus norvegicus (translated from human by orthology)

Regulation collected from pathway and interaction resources:
- Signalling regulators without a cited paper, each activates [this gene product]: Il2 [Wang]
- Egr1 induces transcription of [this gene product] [ENCODE-distal, PAZAR, SIGNOR, TRRUST, DoRothEA confidence A; PMID 18718911]
- Nfkb1 induces transcription of [this gene product] [TRRUST, DoRothEA confidence D; PMID 18718911]
- Pgr represses transcription of [this gene product] [GOA; PMID 21695196]
- Rela induces transcription of [this gene product] [TRRUST, DoRothEA confidence D; PMID 18718911]
- Sp1 (Transcription factor Sp1) represses transcription of [this gene product] [SIGNOR, TRRUST, DoRothEA confidence D; PMID 18718911]

Target: Hyal1
Identifier: A0A8I6GJM5